Vesicle trafficking > endocytic trafficking > ESCRT-mediated sorting > VPS4-VTA1 ESCRT-disassembly complex > ATPase component VPS4/SKD1
Dioscorea dumetorum, MapMan bin assignment (PLAZA 5.0)

Identifier: 22.4.1.4.1
Parent bin: Vesicle trafficking > endocytic trafficking > ESCRT-mediated sorting > VPS4-VTA1 ESCRT-disassembly complex

Genes assigned to this bin (2):
- DDU286G0011
- DDU512G0136
